Organism: Rattus norvegicus (translated from human by orthology)
Evidence: text mining, prediction, high-throughput screens or automatic expansion of pathway diagrams; not curated as such by hand

Text-mined or predicted regulation:
1. Transcription factors without a cited paper, each regulates transcription of [this gene product]: A0A8I5ZMQ8, E2f4, Egr1, Fos, Foxa1, Gata3, Hnf4a, Tfap2c [PAZAR, DoRothEA confidence D]; Cebpb [ENCODE-proximal]; Relb [ReMap, DoRothEA confidence D]

Target: Setd3
Identifier: G3V6U9
Protein name: Actin-histidine N-methyltransferase